# Exopolysaccharide biosynthesis - Mucinivorans hirudinis
KEGG pathway rbc00543
Organism: Mucinivorans hirudinis (Prokaryotes > Bacteria > Bacteroidota > Mucinivorans)
Derived from the reference map by orthology, which does not show that the pathway is active here.
Class: Metabolism > Glycan biosynthesis and metabolism

Extracellular polysaccharides or exopolysaccharides (EPS) are diverse macromolecules synthesized by microorganisms and secreted into the surrounding environment. Major parts of biofilms for bacterial communities are formed by exopolysaccharides, such as colonic acid, alginate, Psl polysaccharide, poly-N-acetyl-glucosamine and vibrio polysaccharide. Other examples of EPSs include amylovoran and stewartan in plant-pathogenic bacteria, as well as industrially used xanthan.

Genes:
BN938_0943: Undecaprenyl-phosphate N-acetylglucosaminyl 1-phosphate transferase [K02851; EC 2.7.8.33, 2.7.8.35]
BN938_0777: putative poly(beta-D-mannuronate) O-acetylase [K19294]
BN938_1002: putative poly(beta-D-mannuronate) O-acetylase [K19294]
